Asparagine degradation I

Organism: Leersia perrieri
Source: Plant Reactome R-LPE-1119393; GO: obsolete L-asparagine catabolic process via L-aspartate (GO:0033345)

Inferred computationally, by protein orthology, from the curated rice pathway; names of forms and residue numbers follow that pathway's proteins.

Parent pathway: Amino acid catabolism

Steps in order:

1. Asparaginase
Inputs: H2O + L-Asn
Outputs: L-Asp + NH3
Location: cytosol
Enzyme or catalyst: asparaginase, asparaginase activity (EC 3.5.1.1)
Where:
  L-Asn = L-asparagine zwitterion
  L-Asp = L-aspartate(1-)
  asparaginase = any of LPERR04G25510, LPERR04G16860, LPERR04G23260
Followed by: step 2
Leads on, in another pathway, to: Aspartate aminotransferase (in Aspartate biosynthesis I); Conversion of L-Glu to L-Asp (in Asparagine biosynthesis)

2. Aspartate aminotransferase
Inputs: L-Asp + 2OG
Outputs: L-Glu + OA
Location: cytosol
Where:
  2OG = 2-oxoglutarate(2-)
  L-Glu = L-glutamate(1-)
  OA = oxaloacetate(2-)

Genes (3): LPERR04G16860, LPERR04G23260, LPERR04G25510